Organism: Botrimarina hoheduenensis. Proteins placed by automatic annotation (unreviewed entries).

Sub-pathway: L-histidine from 5-phospho-alpha-D-ribose 1-diphosphate
Step 1 of 9: ATP phosphoribosyltransferase (EC 2.4.2.17). Genes: hisG (Pla111_03900, A0A5C5WEY7)
  1-(5-phospho-beta-D-ribosyl)-ATP + diphosphate = 5-phospho-alpha-D-ribose 1-diphosphate + ATP [RHEA:18473]
Step 2 of 9: phosphoribosyl-ATP diphosphatase (EC 3.6.1.31). Genes: hisE (Pla111_03880, A0A5C5WET4)
  1-(5-phospho-beta-D-ribosyl)-ATP + H2O = 1-(5-phospho-beta-D-ribosyl)-5'-AMP + diphosphate + H(+) [RHEA:22828]
Step 3 of 9: phosphoribosyl-AMP cyclohydrolase (EC 3.5.4.19); phosphoribosyl-ATP diphosphatase (EC 3.6.1.31). Genes: hisI (Pla111_08840, A0A5C5WB84)
  1-(5-phospho-beta-D-ribosyl)-5'-AMP + H2O = 1-(5-phospho-beta-D-ribosyl)-5-[(5-phospho-beta-D-ribosylamino)methylideneamino]imidazole-4-carboxamide [RHEA:20049]
  1-(5-phospho-beta-D-ribosyl)-ATP + H2O = 1-(5-phospho-beta-D-ribosyl)-5'-AMP + diphosphate + H(+) [RHEA:22828]
Step 4 of 9: 1-(5-phosphoribosyl)-5-[(5-phosphoribosylamino)methylideneamino]imidazole-4-carboxamide isomerase (EC 5.3.1.16). Genes: hisA (Pla111_21050, A0A5C5VYP1)
  1-(5-phospho-beta-D-ribosyl)-5-[(5-phospho-beta-D-ribosylamino)methylideneamino]imidazole-4-carboxamide = 5-[(5-phospho-1-deoxy-D-ribulos-1-ylimino)methylamino]-1-(5-phospho-beta-D-ribosyl)imidazole-4-carboxamide [RHEA:15469]
Step 5 of 9: imidazole glycerol-phosphate synthase (EC 4.3.2.10). Genes: hisF (Pla111_23960, A0A5C5VZU8)
  5-[(5-phospho-1-deoxy-D-ribulos-1-ylimino)methylamino]-1-(5-phospho-beta-D-ribosyl)imidazole-4-carboxamide + L-glutamine = D-erythro-1-(imidazol-4-yl)glycerol 3-phosphate + 5-amino-1-(5-phospho-beta-D-ribosyl)imidazole-4-carboxamide + L-glutamate + H(+) [RHEA:24793]
Step 5 of 9: imidazole glycerol-phosphate synthase (EC 4.3.2.10); glutaminase (EC 3.5.1.2). Genes: hisH1 (Pla111_00820, A0A5C5WE33)
  5-[(5-phospho-1-deoxy-D-ribulos-1-ylimino)methylamino]-1-(5-phospho-beta-D-ribosyl)imidazole-4-carboxamide + L-glutamine = D-erythro-1-(imidazol-4-yl)glycerol 3-phosphate + 5-amino-1-(5-phospho-beta-D-ribosyl)imidazole-4-carboxamide + L-glutamate + H(+) [RHEA:24793]
  L-glutamine + H2O = L-glutamate + NH4(+) [RHEA:15889]
Step 6 of 9: imidazoleglycerol-phosphate dehydratase (EC 4.2.1.19). Genes: hisB (Pla111_32270, A0A5C5VT62)
  D-erythro-1-(imidazol-4-yl)glycerol 3-phosphate = 3-(imidazol-4-yl)-2-oxopropyl phosphate + H2O [RHEA:11040]
Step 7 of 9: histidinol-phosphate transaminase (EC 2.6.1.9). Genes: hisC (Pla111_00280, A0A5C5WCJ7)
  L-histidinol phosphate + 2-oxoglutarate = 3-(imidazol-4-yl)-2-oxopropyl phosphate + L-glutamate [RHEA:23744]
Step 9 of 9: histidinol dehydrogenase (EC 1.1.1.23). Genes: hisD (Pla111_00290, A0A5C5WBJ5)
  L-histidinol + 2 NAD(+) + H2O = L-histidine + 2 NADH + 3 H(+) [RHEA:20641]

Pathway: L-histidine biosynthesis (amino-acid biosynthesis) in Botrimarina hoheduenensis.
